L-cysteine biosynthesis in Thauera phenylacetica B4P

Class: Amino-acid biosynthesis. Proteins placed by automatic annotation (unreviewed entries).

Sub-pathway: L-cysteine from L-serine
Step 2 of 2: cysteine synthase (EC 2.5.1.47). Genes: cysM (C667_19635, N6YLV5), C667_09935 (N6ZSA2)
  O-acetyl-L-serine + hydrogen sulfide = L-cysteine + acetate [RHEA:14829]
